# Monobactam biosynthesis - Typha angustifolia (narrow-leaf cattail)
KEGG pathway tang00261
Organism: Typha angustifolia (narrow-leaf cattail) (Eukaryotes > Plants > Monocots > Cattail family)
Derived from the reference map by orthology, which does not show that the pathway is active here.
Only part of this genome's gene assignments is listed here.
Class: Metabolism > Biosynthesis of other secondary metabolites

[Reactions]
  L-Aspartate => 4-Phospho-L-aspartate. ATP + L-Aspartate <=> ADP + 4-Phospho-L-aspartate (R00480, EC 2.7.2.4). Catalysed by bifunctional aspartokinase / homoserine dehydrogenase 1: 140767062.

[Other genes on the map]
  140759696: aspartate-semialdehyde dehydrogenase [K00133; EC 1.2.1.11]
